Organism: Brassica oleracea
Source: MapMan bin assignment (PLAZA 5.0)

Genes assigned to this bin (49):
BolC2t06956H, BolC3t18083H, BolC2t12133H, BolC7t41008H, BolC9t58415H, BolC4t27965H, BolC3t18142H, BolC3t14961H, BolC1t01803H, BolC3t17404H, BolC8t50323H, BolC7t45178H, BolC4t28427H, BolC4t25695H, BolC9t59941H, BolC7t46795H, BolC7t45793H, BolC7t40915H, BolC3t15771H, BolC5t30433H, BolC2t06510H, BolC4t21951H, BolC6t40034H, BolC1t00349H, BolC4t23396H,
BolC7t46576H, BolC3t12777H, BolC9t53676H, BolC9t54087H, BolC8t50906H, BolC2t10041H, BolC6t39913H, BolC6t37607H, BolC3t16702H, BolC7t46533H, BolC9t58546H, BolC5t34397H, BolC5t32452H, BolC2t12134H, BolC9t54223H, BolC9t59271H, BolC4t27586H, BolC3t13139H, BolC9t58539H, BolC4t24333H, BolC1t01564H, BolC7t43082H, BolC8t51845H, BolC3t14449H

MapMan bin: Protein modification > phosphorylation > CAMK protein kinase superfamily > protein kinase (CDPK)
Identifier: 18.4.5.4
Parent bin: Protein modification > phosphorylation > CAMK protein kinase superfamily
